# Pyrimidine metabolism - Mercurialis annua (annual mercury)
KEGG pathway mean00240
Organism: Mercurialis annua (annual mercury) (Eukaryotes > Plants > Eudicots > Spurge family)
The steps and any description are KEGG's general ones. This genome's genes are matched to them by orthology.
Only part of this genome's gene assignments is listed here.
Class: Metabolism > Nucleotide metabolism

Pyrimidine degradation, uracil => beta-alanine, thymine => 3-aminoisobutanoate (module M00046, complete in this genome):
1. Uracil <=> 5,6-Dihydrouracil. 5,6-Dihydrouracil + NADP+ <=> Uracil + NADPH + H+ (R00978, EC 1.3.1.2). Catalysed by dihydropyrimidine dehydrogenase (NADP+): 126669792.
2. 5,6-Dihydrouracil <=> 3-Ureidopropionate. 5,6-Dihydrouracil + H2O <=> 3-Ureidopropionate (R02269, EC 3.5.2.2). Catalysed by dihydropyrimidinase: 126686843.
3. 3-Ureidopropionate => beta-Alanine. 3-Ureidopropionate + H2O <=> beta-Alanine + CO2 + Ammonia (R00905, EC 3.5.1.6). Catalysed by beta-ureidopropionase: 126660640.
4. New starting compound: Thymine <=> (R)-5,6-Dihydrothymine. (R)-5,6-Dihydrothymine + NADP+ <=> Thymine + NADPH + H+ (R01415, EC 1.3.1.2). Catalysed by dihydropyrimidine dehydrogenase (NADP+): 126669792.
5. (R)-5,6-Dihydrothymine <=> (R)-3-Ureidoisobutyrate. (R)-5,6-Dihydrothymine + H2O <=> (R)-3-Ureidoisobutyrate (R03055, EC 3.5.2.2). Catalysed by dihydropyrimidinase: 126686843.
6. (R)-3-Ureidoisobutyrate => (R)-3-Amino-2-methylpropanoate. (R)-3-Ureidoisobutyrate + H2O <=> (R)-3-Amino-2-methylpropanoate + CO2 + Ammonia (R04666, EC 3.5.1.6). Catalysed by beta-ureidopropionase: 126660640.

Pyrimidine deoxyribonucleotide biosynthesis, UDP => dTTP (module M00938, complete in this genome):
1. UDP => dUDP. dUDP + Thioredoxin disulfide + H2O <=> Thioredoxin + UDP (R02018, EC 1.17.4.1). Catalysed by ribonucleoside-diphosphate reductase subunit M1: 126656026; ribonucleoside-diphosphate reductase subunit M2: 126667559, 126682141.
2. dUDP <=> dUTP. ATP + dUDP <=> ADP + dUTP (R02331, EC 2.7.4.6). Catalysed by nucleoside-diphosphate kinase: 126674830, 126678705, 126686500.
3. dUTP => dUMP. dUTP + H2O <=> dUMP + Diphosphate (R02100, EC 3.6.1.23). Catalysed by dUTP diphosphatase: 126668825, 126681827.
4. dUMP => dTMP. dUMP + 5,10-Methylenetetrahydrofolate <=> Dihydrofolate + dTMP (R02101, EC 2.1.1.45). Catalysed by dihydrofolate reductase / thymidylate synthase: 126682214.
5. dTMP => dTDP. ATP + dTMP <=> ADP + dTDP (R02094, EC 2.7.4.9). Catalysed by dTMP kinase: 126683456.
6. dTDP <=> dTTP. ATP + dTDP <=> ADP + dTTP (R02093, EC 2.7.4.6). Catalysed by nucleoside-diphosphate kinase: 126674830, 126678705, 126686500.

Pyrimidine ribonucleotide biosynthesis, UMP => UDP/UTP,CDP/CTP (module M00052, complete in this genome):
1. UMP <=> UDP. ATP + UMP <=> ADP + UDP (R00158, EC 2.7.4.14, 2.7.4.22). Catalysed by uridylate kinase: 126657653; UMP-CMP kinase: 126666255, 126675481, 126683018, 126686730.
2. UDP <=> UTP. ATP + UDP <=> ADP + UTP (R00156, EC 2.7.4.6). Catalysed by nucleoside-diphosphate kinase: 126674830, 126678705, 126686500.
3. UTP => CTP. ATP + UTP + Ammonia <=> ADP + Orthophosphate + CTP (R00571, EC 6.3.4.2). Catalysed by CTP synthase: 126673119, 126682093, 126688334. Alternatively: ATP + UTP + L-Glutamine + H2O <=> ADP + Orthophosphate + CTP + L-Glutamate (R00573, EC 6.3.4.2). Catalysed by CTP synthase: 126673119, 126682093, 126688334.
4. CTP <=> CDP. ATP + CDP <=> ADP + CTP (R00570, EC 2.7.4.6). Catalysed by nucleoside-diphosphate kinase: 126674830, 126678705, 126686500.

Deoxyribonucleotide biosynthesis, ADP/GDP/CDP/UDP => dATP/dGTP/dCTP/dUTP (module M00053, complete in this genome):
1. ADP => dADP. dADP + Thioredoxin disulfide + H2O <=> Thioredoxin + ADP (R02017, EC 1.17.4.1). Catalysed by ribonucleoside-diphosphate reductase subunit M1: 126656026; ribonucleoside-diphosphate reductase subunit M2: 126667559, 126682141.
2. dADP => dATP. ATP + dADP <=> ADP + dATP (R01137, EC 2.7.4.6). Catalysed by nucleoside-diphosphate kinase: 126674830, 126678705, 126686500.
3. New starting compound: GDP => dGDP. dGDP + Thioredoxin disulfide + H2O <=> GDP + Thioredoxin (R02019, EC 1.17.4.1). Catalysed by ribonucleoside-diphosphate reductase subunit M1: 126656026; ribonucleoside-diphosphate reductase subunit M2: 126667559, 126682141.
4. dGDP => dGTP. ATP + dGDP <=> ADP + dGTP (R01857, EC 2.7.4.6). Catalysed by nucleoside-diphosphate kinase: 126674830, 126678705, 126686500.
5. New starting compound: CDP => dCDP. dCDP + Thioredoxin disulfide + H2O <=> Thioredoxin + CDP (R02024, EC 1.17.4.1). Catalysed by ribonucleoside-diphosphate reductase subunit M1: 126656026; ribonucleoside-diphosphate reductase subunit M2: 126667559, 126682141.
6. dCDP <=> dCTP. ATP + dCDP <=> ADP + dCTP (R02326, EC 2.7.4.6). Catalysed by nucleoside-diphosphate kinase: 126674830, 126678705, 126686500.
7. New starting compound: UDP => dUDP. Reaction R02018 (126656026, 126667559, 126682141), as in step 1 of module M00938.
8. dUDP <=> dUTP. Reaction R02331 (126674830, 126678705, 126686500), as in step 2 of module M00938.

Further reactions:
L-Glutamine => Carbamoyl phosphate. 2 ATP + L-Glutamine + HCO3- + H2O <=> 2 ADP + Orthophosphate + L-Glutamate + Carbamoyl phosphate (R00575, EC 6.3.5.5). Catalysed by carbamoyl-phosphate synthase large subunit: 126684019; carbamoyl-phosphate synthase small subunit: 126664848.
Carbamoyl phosphate => N-Carbamoyl-L-aspartate. Carbamoyl phosphate + L-Aspartate <=> Orthophosphate + N-Carbamoyl-L-aspartate (R01397, EC 2.1.3.2). Catalysed by aspartate carbamoyltransferase catalytic subunit: 126666879.
N-Carbamoyl-L-aspartate <=> (S)-Dihydroorotate. (S)-Dihydroorotate + H2O <=> N-Carbamoyl-L-aspartate (R01993, EC 3.5.2.3). Catalysed by dihydroorotase: 126655121.
(S)-Dihydroorotate <=> Orotate. (S)-Dihydroorotate + Quinone <=> Orotate + Hydroquinone (R01868, EC 1.3.5.2). Catalysed by dihydroorotate dehydrogenase: 126669570.
Orotate + 5-Phospho-alpha-D-ribose 1-diphosphate <=> Orotidine 5'-phosphate. Orotidine 5'-phosphate + Diphosphate <=> Orotate + 5-Phospho-alpha-D-ribose 1-diphosphate (R01870, EC 2.4.2.10). Catalysed by uridine monophosphate synthetase: 126680697.
Orotidine 5'-phosphate => UMP. Orotidine 5'-phosphate <=> UMP + CO2 (R00965, EC 4.1.1.23). Catalysed by uridine monophosphate synthetase: 126680697.
Uracil => UMP. UMP + Diphosphate <=> Uracil + 5-Phospho-alpha-D-ribose 1-diphosphate (R00966, EC 2.4.2.9). Catalysed by uracil phosphoribosyltransferase: 126664695.
UMP => Uridine. UMP + H2O <=> Uridine + Orthophosphate (R00963, EC 3.1.3.5). Catalysed by 5'/3'-nucleotidase: 126669192, 126682982.
Uridine => UMP. ATP + Uridine <=> ADP + UMP (R00964, EC 2.7.1.48). Catalysed by uridine kinase: 126671603, 126673979, 126681205, 126686976, 126687227.
Uracil <=> Pseudouridine 5'-phosphate. Uracil + D-Ribose 5-phosphate <=> Pseudouridine 5'-phosphate + H2O (R01055, EC 4.2.1.70). Catalysed by pseudouridylate synthase: 126654116.
Uridine => UMP. UTP + Uridine <=> UDP + UMP (R00967). Catalysed by uridine kinase: 126671603, 126673979, 126681205, 126686976, 126687227.
Uridine => UMP. GTP + Uridine <=> GDP + UMP (R00968, EC 2.7.1.48). Catalysed by uridine kinase: 126671603, 126673979, 126681205, 126686976, 126687227.
Uridine => UMP. ITP + Uridine <=> IDP + UMP (R00970). Catalysed by uridine kinase: 126671603, 126673979, 126681205, 126686976, 126687227.
Uridine => Uracil. Uridine + H2O <=> Uracil + D-Ribose (R01080, EC 3.2.2.3). Catalysed by uridine nucleosidase: 126678812, 126679260, 126688245.
Uridine => UMP. dGTP + Uridine <=> dGDP + UMP (R01880). Catalysed by uridine kinase: 126671603, 126673979, 126681205, 126686976, 126687227.
Uridine => UMP. dTTP + Uridine <=> dTDP + UMP (R02097). Catalysed by uridine kinase: 126671603, 126673979, 126681205, 126686976, 126687227.
Uridine => UMP. dCTP + Uridine <=> dCDP + UMP (R02327). Catalysed by uridine kinase: 126671603, 126673979, 126681205, 126686976, 126687227.
Uridine => UMP. dUTP + Uridine <=> dUDP + UMP (R02332). Catalysed by uridine kinase: 126671603, 126673979, 126681205, 126686976, 126687227.
UDP => UMP. UDP + H2O <=> UMP + Orthophosphate (R00155, EC 3.6.1.5). Catalysed by apyrase: 126672829, 126686919; apyrase: 126671819.
dUMP => dUDP. ATP + dUMP <=> ADP + dUDP (R02098, EC 2.7.4.9). Catalysed by dTMP kinase: 126683456.
dUMP => Deoxyuridine. dUMP + H2O <=> Deoxyuridine + Orthophosphate (R02102, EC 3.1.3.5, 3.1.3.89). Catalysed by 5'/3'-nucleotidase: 126669192, 126682982; 5'-deoxynucleotidase: 126665074, 126675221.
Deoxyuridine => dUMP. ATP + Deoxyuridine <=> ADP + dUMP (R02099, EC 2.7.1.21). Catalysed by thymidine kinase: 126656096.
dTMP => Thymidine. dTMP + H2O <=> Thymidine + Orthophosphate (R01569, EC 3.1.3.5, 3.1.3.89). Catalysed by 5'/3'-nucleotidase: 126669192, 126682982; 5'-deoxynucleotidase: 126665074, 126675221.
Thymidine => dTMP. ATP + Thymidine <=> ADP + dTMP (R01567, EC 2.7.1.21). Catalysed by thymidine kinase: 126656096.
dTDP => dTMP. dTDP + H2O <=> dTMP + Orthophosphate (R02092, EC 3.6.1.5). Catalysed by apyrase: 126672829, 126686919; apyrase: 126671819.
dTTP => dTDP. dTTP + H2O <=> dTDP + Orthophosphate (R02095, EC 3.6.1.5). Catalysed by apyrase: 126672829, 126686919; apyrase: 126671819.
dTTP => dTMP. dTTP + H2O <=> dTMP + Diphosphate (R11323, EC 3.6.1.9). Catalysed by ectonucleotide pyrophosphatase/phosphodiesterase family member 1/3: 126669244, 126682666.
UTP => UDP. UTP + H2O <=> UDP + Orthophosphate (R00159, EC 3.6.1.5). Catalysed by apyrase: 126672829, 126686919; apyrase: 126671819.
UTP => UMP. UTP + H2O <=> UMP + Diphosphate (R00662, EC 3.6.1.9). Catalysed by ectonucleotide pyrophosphatase/phosphodiesterase family member 1/3: 126669244, 126682666.
CTP => CMP. CTP + H2O <=> CMP + Diphosphate (R00515, EC 3.6.1.9). Catalysed by ectonucleotide pyrophosphatase/phosphodiesterase family member 1/3: 126669244, 126682666.
Cytidine => CMP. ATP + Cytidine <=> ADP + CMP (R00513, EC 2.7.1.48). Catalysed by uridine kinase: 126671603, 126673979, 126681205, 126686976, 126687227.
CMP => Cytidine. CMP + H2O <=> Cytidine + Orthophosphate (R00511, EC 3.1.3.5, 3.1.3.91). Catalysed by 5'/3'-nucleotidase: 126669192, 126682982; 7-methylguanosine nucleotidase: 126668851.
Cytidine => CMP. UTP + Cytidine <=> UDP + CMP (R00516). Catalysed by uridine kinase: 126671603, 126673979, 126681205, 126686976, 126687227.
CMP <=> CDP. ATP + CMP <=> ADP + CDP (R00512, EC 2.7.4.14). Catalysed by UMP-CMP kinase: 126666255, 126675481, 126683018, 126686730.
CDP => CMP. CDP + H2O <=> CMP + Orthophosphate (R00514, EC 3.6.1.5). Catalysed by apyrase: 126672829, 126686919; apyrase: 126671819.
dCTP => dCMP. dCTP + H2O <=> dCMP + Diphosphate (R01668, EC 3.6.1.12). Catalysed by dCTP diphosphatase: 126657732, 126670504, 126674062.
dCMP => dUMP. dCMP + H2O <=> dUMP + Ammonia (R01663, EC 3.5.4.12). Catalysed by dCMP deaminase: 126673903.
dCMP => Deoxycytidine. dCMP + H2O <=> Deoxycytidine + Orthophosphate (R01664, EC 3.1.3.5, 3.1.3.89). Catalysed by 5'/3'-nucleotidase: 126669192, 126682982; 5'-deoxynucleotidase: 126665074, 126675221.
dCMP <=> dCDP. ATP + dCMP <=> ADP + dCDP (R01665, EC 2.7.4.14). Catalysed by UMP-CMP kinase: 126666255, 126675481, 126683018, 126686730.
2'-Deoxy-5-hydroxymethylcytidine-5'-diphosphate => 2'-Deoxy-5-hydroxymethylcytidine-5'-triphosphate. 2'-Deoxy-5-hydroxymethylcytidine-5'-diphosphate + ATP <=> 2'-Deoxy-5-hydroxymethylcytidine-5'-triphosphate + ADP (R00139, EC 2.7.4.6). Catalysed by nucleoside-diphosphate kinase: 126674830, 126678705, 126686500.
Deoxycytidine => Deoxyuridine. Deoxycytidine + H2O <=> Deoxyuridine + Ammonia (R02485, EC 3.5.4.5). Catalysed by cytidine deaminase: 126667623.
Cytidine => CMP. GTP + Cytidine <=> GDP + CMP (R00517, EC 2.7.1.48). Catalysed by uridine kinase: 126671603, 126673979, 126681205, 126686976, 126687227.
Cytidine => CMP. dATP + Cytidine <=> dADP + CMP (R01548). Catalysed by uridine kinase: 126671603, 126673979, 126681205, 126686976, 126687227.
Cytidine => Uridine. Cytidine + H2O <=> Uridine + Ammonia (R01878, EC 3.5.4.5). Catalysed by cytidine deaminase: 126667623.
Cytidine => CMP. dGTP + Cytidine <=> dGDP + CMP (R02091). Catalysed by uridine kinase: 126671603, 126673979, 126681205, 126686976, 126687227.
Cytidine => CMP. dCTP + Cytidine <=> dCDP + CMP (R02371). Catalysed by uridine kinase: 126671603, 126673979, 126681205, 126686976, 126687227.
Cytidine => CMP. dUTP + Cytidine <=> dUDP + CMP (R02372). Catalysed by uridine kinase: 126671603, 126673979, 126681205, 126686976, 126687227.
CTP => CDP. CTP + H2O <=> CDP + Orthophosphate (R00569, EC 3.6.1.5). Catalysed by apyrase: 126672829, 126686919; apyrase: 126671819.
P1,P4-Bis(5'-uridyl) tetraphosphate => UTP. P1,P4-Bis(5'-uridyl) tetraphosphate + H2O <=> UTP + UMP (R00969, EC 3.6.1.17). Catalysed by bis(5'-nucleosidyl)-tetraphosphatase: 126679835.
3'-UMP => Uridine. 3'-UMP + H2O <=> Uridine + Orthophosphate (R01877, EC 3.1.3.6). Catalysed by 5'/3'-nucleotidase: 126669192, 126682982.
3'-CMP => Cytidine. 3'-CMP + H2O <=> Cytidine + Orthophosphate (R02370, EC 3.1.3.6). Catalysed by 5'/3'-nucleotidase: 126669192, 126682982.

Modules complete in this genome:
Pyrimidine degradation, uracil => beta-alanine, thymine => 3-aminoisobutanoate (M00046)
Pyrimidine ribonucleotide biosynthesis, UMP => UDP/UTP,CDP/CTP (M00052)
Deoxyribonucleotide biosynthesis, ADP/GDP/CDP/UDP => dATP/dGTP/dCTP/dUTP (M00053)
Pyrimidine deoxyribonucleotide biosynthesis, UDP => dTTP (M00938)
